Steroid biosynthesis - Solanum dulcamara (climbing nightshade)
KEGG pathway sdul00100
Organism: Solanum dulcamara (climbing nightshade) (Eukaryotes > Plants > Eudicots > Nightshade family)
Genes are placed on KEGG's reference pathway by orthology. The organism may not use every step.
Class: Metabolism > Lipid metabolism

## Phytosterol biosynthesis, squalene 2,3-epoxide => campesterol/sitosterol (module M00917, complete in this genome)
1. (S)-2,3-Epoxysqualene <=> Cycloartenol (R03200, EC 5.4.99.8). Catalysed by cycloartenol synthase: 129876651, 129903025, 129903236.
2. Cycloartenol => 24-Methylidenecycloartanol. Cycloartenol + S-Adenosyl-L-methionine <=> 24-Methylidenecycloartanol + S-Adenosyl-L-homocysteine (R07481, EC 2.1.1.41). Catalysed by sterol 24-C-methyltransferase: 129886986.
3. 24-Methylidenecycloartanol => 3beta-Hydroxy-4beta,14alpha-dimethyl-9beta,19-cyclo-5alpha-ergost-24(24(1))-en-4alpha-carboxylate. 24-Methylidenecycloartanol + 6 Ferrocytochrome b5 + 3 Oxygen + 6 H+ <=> 3beta-Hydroxy-4beta,14alpha-dimethyl-9beta,19-cyclo-5alpha-ergost-24(24(1))-en-4alpha-carboxylate + 6 Ferricytochrome b5 + 4 H2O (R12377, EC 1.14.18.10). Catalysed by plant 4,4-dimethylsterol C-4alpha-methyl-monooxygenase: 129886681, 129889921.
4. 3beta-Hydroxy-4beta,14alpha-dimethyl-9beta,19-cyclo-5alpha-ergost-24(24(1))-en-4alpha-carboxylate => Cycloeucalenone. 3beta-Hydroxy-4beta,14alpha-dimethyl-9beta,19-cyclo-5alpha-ergost-24(24(1))-en-4alpha-carboxylate + NAD+ <=> Cycloeucalenone + NADH + CO2 + H+ (R12371, EC 1.1.1.418). Catalysed by plant 3beta-hydroxysteroid-4alpha-carboxylate 3-dehydrogenase: 129870237, 129872276, 129872894.
5. Cycloeucalenone => Cycloeucalenol. Reaction R12399. No gene is listed for this step.
6. Cycloeucalenol <=> Obtusifoliol (R03775, EC 5.5.1.9). Catalysed by cycloeucalenol cycloisomerase: 129883130.
7. Obtusifoliol => 4alpha-Methyl-5alpha-ergosta-8,14,24(28)-trien-3beta-ol. Obtusifoliol + 3 [Reduced NADPH---hemoprotein reductase] + 3 Oxygen <=> 4alpha-Methyl-5alpha-ergosta-8,14,24(28)-trien-3beta-ol + Formate + 3 [Oxidized NADPH---hemoprotein reductase] + 4 H2O (R05731, EC 1.14.14.154). Catalysed by sterol 14alpha-demethylase: 129887944.
8. 4alpha-Methyl-5alpha-ergosta-8,14,24(28)-trien-3beta-ol => 4alpha-Methylfecosterol. 4alpha-Methyl-5alpha-ergosta-8,14,24(28)-trien-3beta-ol + NADPH + H+ <=> 4alpha-Methylfecosterol + NADP+ (R07483, EC 1.3.1.70). Catalysed by Delta14-sterol reductase: 129882094.
9. 4alpha-Methylfecosterol <=> 24-Methylenelophenol (R07484, EC 5.3.3.5). Catalysed by cholestenol Delta-isomerase: 129899083.
10. 24-Methylenelophenol => 24-Ethylidenelophenol. S-Adenosyl-L-methionine + 24-Methylenelophenol <=> S-Adenosyl-L-homocysteine + 24-Ethylidenelophenol (R05776, EC 2.1.1.143). Catalysed by 24-methylenesterol C-methyltransferase: 129885293, 129877456, 129874052.
11. 24-Ethylidenelophenol => 4alpha-Carboxy-stigmasta-7,24(24(1))-dien-3beta-ol. 24-Ethylidenelophenol + 6 Ferrocytochrome b5 + 3 Oxygen + 6 H+ <=> 4alpha-Carboxy-stigmasta-7,24(24(1))-dien-3beta-ol + 6 Ferricytochrome b5 + 4 H2O (R12379, EC 1.14.18.11). Catalysed by plant 4alpha-monomethylsterol monooxygenase: 129898773, 129900827.
12. 4alpha-Carboxy-stigmasta-7,24(24(1))-dien-3beta-ol => Avenastenone. 4alpha-Carboxy-stigmasta-7,24(24(1))-dien-3beta-ol + NAD+ <=> Avenastenone + NADH + CO2 + H+ (R12376, EC 1.1.1.418). Catalysed by plant 3beta-hydroxysteroid-4alpha-carboxylate 3-dehydrogenase: 129870237, 129872276, 129872894.
13. Avenastenone => Delta7-Avenasterol. Reaction R12401. No gene is listed for this step.
14. Delta7-Avenasterol => 5-Dehydroavenasterol. Delta7-Avenasterol + 2 Ferrocytochrome b5 + Oxygen + 2 H+ <=> 5-Dehydroavenasterol + 2 Ferricytochrome b5 + 2 H2O (R07486, EC 1.14.19.20). Catalysed by Delta7-sterol 5-desaturase: 129873167, 129875131.
15. 5-Dehydroavenasterol <=> Isofucosterol (R07487, EC 1.3.1.21). Catalysed by 7-dehydrocholesterol reductase: 129898764, 129887626.
16. Isofucosterol => beta-Sitosterol. Isofucosterol + NADPH + H+ <=> beta-Sitosterol + NADP+ (R07488, EC 1.3.1.-). Catalysed by Delta24-sterol reductase: 129872904, 129875285.
17. From the product of step 9: 24-Methylenelophenol => 3beta-Hydroxyergosta-7,24(24(1))-dien-4alpha-carboxylate. 24-Methylenelophenol + 6 Ferrocytochrome b5 + 3 Oxygen + 6 H+ <=> 3beta-Hydroxyergosta-7,24(24(1))-dien-4alpha-carboxylate + 6 Ferricytochrome b5 + 4 H2O (R12378, EC 1.14.18.11). Catalysed by plant 4alpha-monomethylsterol monooxygenase: 129898773, 129900827.
18. 3beta-Hydroxyergosta-7,24(24(1))-dien-4alpha-carboxylate => Episterone. 3beta-Hydroxyergosta-7,24(24(1))-dien-4alpha-carboxylate + NAD+ <=> Episterone + NADH + CO2 + H+ (R12375, EC 1.1.1.418). Catalysed by plant 3beta-hydroxysteroid-4alpha-carboxylate 3-dehydrogenase: 129870237, 129872276, 129872894.
19. Episterone => Episterol. Reaction R12400. No gene is listed for this step.
20. Episterol => 5-Dehydroepisterol. Episterol + 2 Ferrocytochrome b5 + Oxygen + 2 H+ <=> 5-Dehydroepisterol + 2 Ferricytochrome b5 + 2 H2O (R07491, EC 1.14.19.20). Catalysed by Delta7-sterol 5-desaturase: 129873167, 129875131.
21. 5-Dehydroepisterol <=> 24-Methylenecholesterol (R07492, EC 1.3.1.21). Catalysed by 7-dehydrocholesterol reductase: 129898764, 129887626.
22. 24-Methylenecholesterol => Campesterol. 24-Methylenecholesterol + NADPH + H+ <=> Campesterol + NADP+ (R07493, EC 1.3.1.-). Catalysed by Delta24-sterol reductase: 129872904, 129875285.

## Cholesterol biosynthesis, FPP => cholesterol (module M00101, partly present)
1. trans,trans-Farnesyl diphosphate => Presqualene diphosphate. 2 trans,trans-Farnesyl diphosphate <=> Diphosphate + Presqualene diphosphate (R00702, EC 2.5.1.21). Catalysed by farnesyl-diphosphate farnesyltransferase: 129885406, 129876407, 129876578, 129876883.
2. Presqualene diphosphate => Squalene. Presqualene diphosphate + NADPH + H+ <=> Diphosphate + Squalene + NADP+ (R02872, EC 2.5.1.21). Catalysed by farnesyl-diphosphate farnesyltransferase: 129885406, 129876407, 129876578, 129876883.
3. Squalene => (S)-2,3-Epoxysqualene. Squalene + Oxygen + [Reduced NADPH---hemoprotein reductase] <=> (S)-2,3-Epoxysqualene + [Oxidized NADPH---hemoprotein reductase] + H2O (R02874, EC 1.14.14.17). Catalysed by squalene monooxygenase: 129902522, 129873969.
4. (S)-2,3-Epoxysqualene => Lanosterol. Reaction R03199. No gene is listed for this step.
5. Lanosterol => 4,4-Dimethyl-5alpha-cholesta-8,14,24-trien-3beta-ol. Lanosterol + 3 [Reduced NADPH---hemoprotein reductase] + 3 Oxygen <=> 4,4-Dimethyl-5alpha-cholesta-8,14,24-trien-3beta-ol + Formate + 3 [Oxidized NADPH---hemoprotein reductase] + 4 H2O (R05640, EC 1.14.14.154). Catalysed by sterol 14alpha-demethylase: 129887944.
6. 4,4-Dimethyl-5alpha-cholesta-8,14,24-trien-3beta-ol => 14-Demethyllanosterol. 14-Demethyllanosterol + NADP+ <=> 4,4-Dimethyl-5alpha-cholesta-8,14,24-trien-3beta-ol + NADPH + H+ (R05639, EC 1.3.1.70). Catalysed by Delta14-sterol reductase: 129882094.
7. 14-Demethyllanosterol => 4alpha-Methylzymosterol-4-carboxylate. Reaction R07509. No gene is listed for this step.
8. 4alpha-Methylzymosterol-4-carboxylate => 3-Keto-4-methylzymosterol. Reaction R07494. No gene is listed for this step.
9. 3-Keto-4-methylzymosterol => 4alpha-Methylzymosterol. Reaction R07495. No gene is listed for this step.
10. 4alpha-Methylzymosterol => 4alpha-Carboxy-5alpha-cholesta-8,24-dien-3beta-ol. Reaction R12403. No gene is listed for this step.
11. 4alpha-Carboxy-5alpha-cholesta-8,24-dien-3beta-ol => Zymosterone. Reaction R12404. No gene is listed for this step.
12. Zymosterone => Zymosterol. Reaction R12405. No gene is listed for this step.
13. Zymosterol <=> 5alpha-Cholest-8-en-3beta-ol. Zymosterol + NADPH + H+ <=> 5alpha-Cholest-8-en-3beta-ol + NADP+ (R07498, EC 1.3.1.72). Catalysed by Delta24-sterol reductase: 129872904, 129875285.
14. 5alpha-Cholest-8-en-3beta-ol => Lathosterol. Lathosterol <=> 5alpha-Cholest-8-en-3beta-ol (R03353, EC 5.3.3.5). Catalysed by cholestenol Delta-isomerase: 129899083.
15. Lathosterol => 7-Dehydrocholesterol. Lathosterol + 2 Ferrocytochrome b5 + Oxygen + 2 H+ <=> 7-Dehydrocholesterol + 2 Ferricytochrome b5 + 2 H2O (R07215, EC 1.14.19.20). Catalysed by Delta7-sterol 5-desaturase: 129873167, 129875131.
16. 7-Dehydrocholesterol => Cholesterol. Cholesterol + NAD+ <=> 7-Dehydrocholesterol + NADH + H+ (R01451, EC 1.3.1.21). Catalysed by 7-dehydrocholesterol reductase: 129898764, 129887626. Alternatively: Cholesterol + NADP+ <=> 7-Dehydrocholesterol + NADPH + H+ (R01456, EC 1.3.1.21). Catalysed by 7-dehydrocholesterol reductase: 129898764, 129887626.

## Further reactions
Zymosterol => Fecosterol. S-Adenosyl-L-methionine + Zymosterol <=> S-Adenosyl-L-homocysteine + Fecosterol (R04427, EC 2.1.1.41). Catalysed by sterol 24-C-methyltransferase: 129886986.
beta-Sitosterol => Stigmasterol. beta-Sitosterol + NADPH + H+ + Oxygen <=> Stigmasterol + NADP+ + 2 H2O (R07489, EC 1.14.19.41). Catalysed by sterol 22-desaturase: 129874504.
Episterol => 5,7,24(28)-Ergostatrienol. Episterol + 2 Ferrocytochrome b5 + Oxygen + 2 H+ <=> 5,7,24(28)-Ergostatrienol + 2 Ferricytochrome b5 + 2 H2O (R07505). Catalysed by Delta7-sterol 5-desaturase: 129873167, 129875131.
24-Methylenecholesterol => 24-epi-Campesterol. 24-Methylenecholesterol + NADPH + H+ <=> 24-epi-Campesterol + NADP+ (R11096, EC 1.3.1.-). Catalysed by Delta24-sterol reductase: 129872904, 129875285.
24-epi-Campesterol => Brassicasterol. 24-epi-Campesterol + NADPH + H+ + Oxygen <=> Brassicasterol + NADP+ + 2 H2O (R11097, EC 1.14.19.41). Catalysed by sterol 22-desaturase: 129874504.
Lanosterol <=> 24,25-Dihydrolanosterol. Lanosterol + NADPH + H+ <=> 24,25-Dihydrolanosterol + NADP+ (R03689, EC 1.3.1.72). Catalysed by Delta24-sterol reductase: 129872904, 129875285.
Lanosterol => 4,4-Dimethyl-5alpha-cholesta-8,14,24-trien-3beta-ol. Lanosterol + 6 Reduced ferredoxin + 6 H+ + 3 Oxygen <=> 4,4-Dimethyl-5alpha-cholesta-8,14,24-trien-3beta-ol + Formate + 6 Oxidized ferredoxin + 4 H2O (R12323, EC 1.14.15.36). Catalysed by sterol 14alpha-demethylase: 129887944.
14-Demethyllanosterol <=> 4,4-Dimethyl-5alpha-cholesta-8-en-3beta-ol. 14-Demethyllanosterol + NADPH + H+ <=> 4,4-Dimethyl-5alpha-cholesta-8-en-3beta-ol + NADP+ (R07499, EC 1.3.1.72). Catalysed by Delta24-sterol reductase: 129872904, 129875285.
Zymosterol <=> 5alpha-Cholesta-7,24-dien-3beta-ol (R04804, EC 5.3.3.5). Catalysed by cholestenol Delta-isomerase: 129899083.
7-Dehydrodesmosterol <=> 7-Dehydrocholesterol. 7-Dehydrodesmosterol + NADPH + H+ <=> 7-Dehydrocholesterol + NADP+ (R07507, EC 1.3.1.72). Catalysed by Delta24-sterol reductase: 129872904, 129875285.
Lathosterol <=> 5alpha-Cholesta-7,24-dien-3beta-ol. Lathosterol + NADP+ <=> 5alpha-Cholesta-7,24-dien-3beta-ol + NADPH + H+ (R05703, EC 1.3.1.72). Catalysed by Delta24-sterol reductase: 129872904, 129875285.
Cholesterol <=> Desmosterol. Cholesterol + NADP+ <=> Desmosterol + H+ + NADPH (R01457, EC 1.3.1.72). Catalysed by Delta24-sterol reductase: 129872904, 129875285.
Cholesterol ester => Cholesterol. Cholesterol ester + H2O <=> Cholesterol + Fatty acid (R01462, EC 3.1.1.13). Catalysed by lysosomal acid lipase/cholesteryl ester hydrolase: 129902249, 129872796, 129872812, 129895170, 129873663; TAG lipase / steryl ester hydrolase / phospholipase A2 / LPA acyltransferase: 129876528, 129877889.

## Compounds on the reference map, across all species
Cholesterol; trans,trans-Farnesyl diphosphate; Squalene; (S)-2,3-Epoxysqualene; 7-Dehydrocholesterol; Lathosterol; Calcidiol; Calcitriol; Ergosterol; Lanosterol; beta-Sitosterol; Campesterol; Desmosterol; Cycloartenol; Obtusifoliol; Cycloeucalenol; Cholesterol ester; Presqualene diphosphate; 5alpha-Cholest-8-en-3beta-ol; Fecosterol; 4alpha-Methylzymosterol; 7-Dehydrodesmosterol; 14-Demethyllanosterol; 24,25-Dihydrolanosterol; Zymosterol; 5alpha-Cholesta-7,24-dien-3beta-ol; Ergosta-5,7,22,24(28)-tetraen-3beta-ol; Vitamin D2; Stigmasterol; Vitamin D3; Secalciferol; Brassicasterol; Isofucosterol; 24-Methylidenecycloartanol; 4,4-Dimethyl-5alpha-cholesta-8,14,24-trien-3beta-ol; 4alpha-Methyl-5alpha-ergosta-8,14,24(28)-trien-3beta-ol; 24-Methylenelophenol; 24-Ethylidenelophenol; 4alpha-Methylfecosterol; Episterol; 5-Dehydroepisterol; 24-Methylenecholesterol; Delta7-Avenasterol; 5-Dehydroavenasterol; 4alpha-Methylzymosterol-4-carboxylate; 3-Keto-4-methylzymosterol; 4,4-Dimethyl-5alpha-cholesta-8-en-3beta-ol; Calcitetrol; 24-epi-Campesterol; 4alpha-Carboxy-5alpha-cholesta-8,24-dien-3beta-ol; 3beta-Hydroxy-4beta,14alpha-dimethyl-9beta,19-cyclo-5alpha-ergost-24(24(1))-en-4alpha-carboxylate; 3beta-Hydroxyergosta-7,24(24(1))-dien-4alpha-carboxylate; 4alpha-Carboxy-stigmasta-7,24(24(1))-dien-3beta-ol; Cycloeucalenone; Episterone; Avenastenone; Zymosterone

## Modules complete in this genome
Phytosterol biosynthesis, squalene 2,3-epoxide => campesterol/sitosterol (M00917)

## Related pathways
Terpenoid backbone biosynthesis; Brassinosteroid biosynthesis
